L-isoleucine biosynthesis in Candidatus Methanoplasma termitum

Class: Amino-acid biosynthesis. Proteins placed by automatic annotation (unreviewed entries).

Sub-pathway: L-isoleucine from 2-oxobutanoate
Step 1 of 4: acetolactate synthase (EC 2.2.1.6). Genes: iolD (Mpt1_c00920, A0A0A7LCG9)
  2 pyruvate + H(+) = (2S)-2-acetolactate + CO2 [RHEA:25249]
Step 2 of 4: ketol-acid reductoisomerase (NADP(+)) (EC 1.1.1.86); ketol-acid reductoisomerase [NAD(P)(+)] (EC 1.1.1.383); ketol-acid reductoisomerase (NAD(+)) (EC 1.1.1.382). Genes: ilvC (Mpt1_c00940, A0A0A7LA98)
  (2R)-2,3-dihydroxy-3-methylbutanoate + NADP(+) = (2S)-2-acetolactate + NADPH + H(+) [RHEA:22068]
  (2R,3R)-2,3-dihydroxy-3-methylpentanoate + NADP(+) = (S)-2-ethyl-2-hydroxy-3-oxobutanoate + NADPH + H(+) [RHEA:13493]
  (2R)-2,3-dihydroxy-3-methylbutanoate + NAD(+) = (2S)-2-acetolactate + NADH + H(+) [RHEA:30627]
Step 3 of 4: dihydroxy-acid dehydratase (EC 4.2.1.9). Genes: ilvD (Mpt1_c00760, A0A0A7LEM4)
  (2R)-2,3-dihydroxy-3-methylbutanoate = 3-methyl-2-oxobutanoate + H2O [RHEA:24809]
  (2R,3R)-2,3-dihydroxy-3-methylpentanoate = (S)-3-methyl-2-oxopentanoate + H2O [RHEA:27694]
Step 4 of 4: branched-chain-amino-acid transaminase (EC 2.6.1.42). Genes: ilvE (Mpt1_c11520, A0A0A7LD66)
  L-isoleucine + 2-oxoglutarate = (S)-3-methyl-2-oxopentanoate + L-glutamate [RHEA:24801]
  L-valine + 2-oxoglutarate = 3-methyl-2-oxobutanoate + L-glutamate [RHEA:24813]
  L-leucine + 2-oxoglutarate = 4-methyl-2-oxopentanoate + L-glutamate [RHEA:18321]
